A KEGG organism pathway
Organism: Enoplosus armatus (old wife) (Eukaryotes > Animals > Fishes > other Teleostei)
Genes are placed on KEGG's reference pathway by orthology. The organism may not use every step.
Only part of this genome's gene assignments is listed here.

[Interactions and regulation (reference wiring, genes placed by orthology)]
- rspo1 group (rspo1, rspo2, rspo3, 139302686 [RSPO3]) is linked to lgr4/lgr6/139304925 [LGR5] (relation type not given).
- rspo1 group inhibits 139295763 [RNF43] and znrf3.
- znrf3 inhibits fzd2 group (fzd2, fzd3a, fzd4, fzd5, fzd8a, fzd6, fzd10, fzd9b, 139299394 [FZD3], 139296157 [FZD5_8], 139306582 [FZD1_7]).
- 139295763 [RNF43] inhibits fzd2 group.
- notum1b/notum2/notum1a inhibits wnt4 group (wnt4, wnt4b, wnt5a, wnt5b, wnt6b, wnt7aa, wnt7bb, wnt7ab, wnt7ba, wnt10b, wnt10a, wnt11, wnt16, wnt1).
- wnt4 group activates fzd2 group and lrp5/lrp6.
- lrp5/lrp6 binds fzd2 group.
- sfrp1a group (sfrp1a, sfrp2l, sfrp2, frzb) inhibits wnt4 group and fzd2 group.
- prkacba group (prkacba, prkacab, prkacbb, prkacaa) binds psen1.
- prkacba group inhibits gsk3ba.
- prkacba group phosphorylates ctnnb1/139298515 [CTNNB1].
- gsk3ba binds gbp.
- gsk3ba inhibits ctnnb1/139298515 [CTNNB1] by phosphorylation.
- ctnnb1/139298515 [CTNNB1] activates tcf7/tcf7l2/lef1.
- tcf7/tcf7l2/lef1 induces expression of myca/139296513 [MYC], jun/june/139296508 [JUN], ccnd1 group (ccnd1, ccnd2a, ccndx, ccnd3, 139286540 [CCND1], 139304993 [CCND2]) and ppardb.
- psen1 activates ctnnb1/139298515 [CTNNB1].
- csnk1a1 binds axin1 group (axin1, axin2, 139295177 [AXIN1], 139293995 [AXIN2]) and ctnnb1/139298515 [CTNNB1].
- axin1 group binds gsk3ba, apc2/apc and ctnnb1/139298515 [CTNNB1].
- apc2/apc binds ctnnb1/139298515 [CTNNB1].
- lzts2a/139303291 [LZTS2] inhibits ctnnb1/139298515 [CTNNB1].
- map3k7/139298179 [MAP3K7] phosphorylates nlk2/nlk1.
- nlk2/nlk1 inhibits tcf7/tcf7l2/lef1 by phosphorylation.
- chd8 inhibits ctnnb1/139298515 [CTNNB1].
- ruvbl1 binds tcf7/tcf7l2/lef1 and ctnnb1/139298515 [CTNNB1].
- smad10b group (smad10b, smad10a, smad4a, 139283667 [SMAD4]) activates tcf7/tcf7l2/lef1.
- crebbpb group (crebbpb, ep300b, crebbpa, ep300a) binds tcf7/tcf7l2/lef1.
- sost inhibits lrp5/lrp6.
- bambia activates lrp5/lrp6 and fzd2 group by binding.
- apcdd1l/139296949 [APCDD1] inhibits wnt4 group and lrp5/lrp6.
- tp53 acts indirectly on siah1.
- siah1 binds 139296260 [CACYBP] and ctnnb1/139298515 [CTNNB1].
- 139296260 [CACYBP] binds skp1.
- skp1 binds tbl1xr1a/tbl1x/tbl1xr1b.
- tbl1xr1a/tbl1x/tbl1xr1b binds apc2/apc.
- tbl1xr1a/tbl1x/tbl1xr1b ubiquitinates ctnnb1/139298515 [CTNNB1].
- apc2/apc binds skp1.
- fbxw11a ubiquitinates ctnnb1/139298515 [CTNNB1].
- fbxw11a binds skp1.
- skp1 binds 139303957 [CUL1].
- 139303957 [CUL1] binds rbx1.
- ctnnbip1 inhibits ctnnb1/139298515 [CTNNB1].
- sox17 inhibits tcf7/tcf7l2/lef1.
- ctbp2a group (ctbp2a, ctbp2l, 139291157 [CTBP], 139291242 [CTBP]) inhibits tcf7/tcf7l2/lef1.
- tle3a group (tle3a, tle2b, tle2a, tle3b, 139284521 [GRO], 139284572 [GRO]) inhibits tcf7/tcf7l2/lef1.
- ctnnd2b/ctnnd2a inhibits tcf7/tcf7l2/lef1.
- wnt11 activates fzd2 group.
- fzd2 group binds gpc4, ror1/ror2 and ryk.
- rac1b/rac1a/rac2 activates mapk9 group (mapk9, mapk8a, mapk10, mapk8b).
- wnt5a/wnt5b activates fzd2 group.
- fzd2 group acts indirectly on plcb2 group (plcb2, plcb1l, plcb3, 139294713 [PLCB], 139302414 [PLCB]).
- plcb2 group is linked to camk2b1 group (camk2b1, camk2g2, camk2d2, camk2a, camk2b2, 139303165 [CAMK2], 139305706 [CAMK2]), ppp3cca group (ppp3cca, ppp3ca, ppp3ccb, ppp3r1a, ppp3r1b, 139291037 [PPP3C], 139305530 [PPP3C]) and prkcaa/prkcab/prkcg via Calcium cation.
- ppp3cca group dephosphorylates nfatc1 group (nfatc1, nfatc2a, nfatc3b, nfatc3a, nfatc4, 139290372 [NFATC1], 139282877 [NFATC2]).

[Genes]
- wnt4 (139283314): wingless-type MMTV integration site family, member 4 [K00408]
- wnt4b (139289806): wingless-type MMTV integration site family, member 4 [K00408]
- wnt5a (139289091): wingless-type MMTV integration site family, member 5 [K00444]
- wnt5b (139305036): wingless-type MMTV integration site family, member 5 [K00444]
- wnt6b (139292100): wingless-type MMTV integration site family, member 6 [K00445]
- wnt7aa (139283426): wingless-type MMTV integration site family, member 7 [K00572]
- wnt7bb (139286710): wingless-type MMTV integration site family, member 7 [K00572]
- wnt7ab (139289505): wingless-type MMTV integration site family, member 7 [K00572]
- wnt7ba (139305122): wingless-type MMTV integration site family, member 7 [K00572]
- wnt10b (139288701): wingless-type MMTV integration site family, member 10 [K01357]
- wnt10a (139292548): wingless-type MMTV integration site family, member 10 [K01357]
- wnt11 (139295133): wingless-type MMTV integration site family, member 11 [K01384]
- wnt16 (139304786): wingless-type MMTV integration site family, member 16 [K01558]
- apc2 (139287357): adenomatosis polyposis coli protein [K02085]
- apc (139301115): adenomatosis polyposis coli protein [K02085]
- ctnnb1 (139289682): catenin beta 1 [K02105]
- 139298515: catenin beta 1 [K02105]
- 139295177: axin 1 [K02157]
- axin1 (139300230): axin 1 [K02157]
- sfrp1a (139284133): secreted frizzled-related protein 1 [K02166]
- sfrp2l (139285817): secreted frizzled-related protein 2 [K02176]
- sfrp2 (139300899): secreted frizzled-related protein 2 [K02176]
- fzd2 (139299632): frizzled 2 [K02235]
- 139299394: frizzled 3 [K02329]
- fzd3a (139301984): frizzled 3 [K02329]
- fzd4 (139284929): frizzled 4 [K02354]
- fzd5 (139292140): frizzled 5/8 [K02375]
- 139296157: frizzled 5/8 [K02375]
- fzd8a (139304285): frizzled 5/8 [K02375]
- fzd6 (139289775): frizzled 6 [K02376]
- 139306582: frizzled-7-like [K02432]
- tcf7 (139294957): transcription factor 7 [K02620]
- prkcaa (139294999): classical protein kinase C alpha type [K02677; EC 2.7.11.13]
- prkcab (139300250): classical protein kinase C alpha type [K02677; EC 2.7.11.13]
- fzd10 (139283941): frizzled 9/10 [K02842]
- fzd9b (139285105): frizzled 9/10 [K02842]
- lrp5 (139287154): low density lipoprotein receptor-related protein 5/6 [K03068]
- lrp6 (139304791): low density lipoprotein receptor-related protein 5/6 [K03068]
- gsk3ba (139292028): glycogen synthase kinase 3 beta [K03083; EC 2.7.11.26]
- skp1 (139295042): S-phase kinase-associated protein 1 [K03094]
- gbp (139290279): frequently rearranged in advanced T-cell lymphomas 2 [K03096]
- 139290514: casein kinase II subunit beta [K03115]
- csnk2b (139299333): casein kinase II subunit beta [K03115]
- wnt1 (139289572): wingless-type MMTV integration site family, member 1 [K03209]
- nkd1 (139288747): naked cuticle [K03213]
- nkd2b (139290551): naked cuticle [K03213]
- 139299354: naked cuticle [K03213]
- senp2 (139297640): sentrin-specific protease 2 (axin associating molecule) [K03345; EC 3.4.22.68]
- 139303957: cullin 1 [K03347]
- fbxw11a (139290999): F-box and WD-40 domain protein 1/11 [K03362]
- rbx1 (139300314): E3 ubiquitin-protein ligase RBX1 [K03868; EC 2.3.2.32]
- 139304925: leucine-rich repeat-containing G protein-coupled receptor 5 [K04308]
- lgr4 (139281899): leucine-rich repeat-containing G protein-coupled receptor 4 [K04309]
- prkacba (139288305): protein kinase A [K04345; EC 2.7.11.11]
- prkacab (139291487): protein kinase A [K04345; EC 2.7.11.11]
- prkacbb (139296067): protein kinase A [K04345; EC 2.7.11.11]
- prkacaa (139300667): protein kinase A [K04345; EC 2.7.11.11]
- ppp3cca (139283727): serine/threonine-protein phosphatase 2B catalytic subunit [K04348; EC 3.1.3.16]
- 139291037: serine/threonine-protein phosphatase 2B catalytic subunit [K04348; EC 3.1.3.16]
- ppp3ca (139294922): serine/threonine-protein phosphatase 2B catalytic subunit [K04348; EC 3.1.3.16]
- ppp3ccb (139301048): serine/threonine-protein phosphatase 2B catalytic subunit [K04348; EC 3.1.3.16]
- 139305530: serine/threonine-protein phosphatase 2B catalytic subunit [K04348; EC 3.1.3.16]
- 139296513: Myc proto-oncogene protein [K04377]
- myca (139304281): Myc proto-oncogene protein [K04377]
- 139293995: axin 2 [K04385]
- axin2 (139300300): axin 2 [K04385]
- rac1b (139300234): Ras-related C3 botulinum toxin substrate 1 [K04392]
- rac1a (139303337): Ras-related C3 botulinum toxin substrate 1 [K04392]
- 139298179: mitogen-activated protein kinase kinase kinase 7 [K04427; EC 2.7.11.25]
- map3k7 (139302669): mitogen-activated protein kinase kinase kinase 7 [K04427; EC 2.7.11.25]
- mapk9 (139291064): mitogen-activated protein kinase 8/9/10 (c-Jun N-terminal kinase) [K04440; EC 2.7.11.24]
- mapk8a (139294113): mitogen-activated protein kinase 8/9/10 (c-Jun N-terminal kinase) [K04440; EC 2.7.11.24]
- mapk10 (139301007): mitogen-activated protein kinase 8/9/10 (c-Jun N-terminal kinase) [K04440; EC 2.7.11.24]
- mapk8b (139303017): mitogen-activated protein kinase 8/9/10 (c-Jun N-terminal kinase) [K04440; EC 2.7.11.24]
- 139290372: nuclear factor of activated T-cells, cytoplasmic 1 [K04446]
- nfatc1 (139298807): nuclear factor of activated T-cells, cytoplasmic 1 [K04446]
- jun (139287501): transcription factor AP-1 [K04448]
- 139296508: transcription factor AP-1 [K04448]
- june (139301488): transcription factor AP-1 [K04448]
- tp53 (139305685): tumor protein p53 [K04451]
- nlk2 (139285198): nemo like kinase [K04468; EC 2.7.11.24]
- nlk1 (139300701): nemo like kinase [K04468; EC 2.7.11.24]
- tcf7l2 (139303399): transcription factor 7-like 2 [K04491]
- lef1 (139296881): lymphoid enhancer-binding factor 1 [K04492]
- ctnnbip1 (139289083): beta-catenin-interacting protein 1 (inhibitor of beta-catenin and Tcf-4) [K04493]
- chd8 (139295970): chromodomain helicase DNA binding protein 8 [K04494; EC 5.6.2.-]
- sox17 (139304185): transcription factor SOX17 (SOX group F) [K04495]
- 139291157: C-terminal binding protein [K04496; EC 1.1.1.428]
- 139291242: C-terminal binding protein [K04496; EC 1.1.1.428]
- ctbp2a (139294075): C-terminal binding protein [K04496; EC 1.1.1.428]
- ctbp2l (139303007): C-terminal binding protein [K04496; EC 1.1.1.428]
- 139284521: groucho [K04497]
- 139284572: groucho [K04497]
- tle3a (139286996): groucho [K04497]
- tle2b (139287779): groucho [K04497]
- tle2a (139287872): groucho [K04497]
- tle3b (139294765): groucho [K04497]
- crebbpb (139299604): E1A/CREB-binding protein [K04498; EC 2.3.1.48]
- ep300b (139299646): E1A/CREB-binding protein [K04498; EC 2.3.1.48]
- crebbpa (139302661): E1A/CREB-binding protein [K04498; EC 2.3.1.48]
- ep300a (139303842): E1A/CREB-binding protein [K04498; EC 2.3.1.48]
- ruvbl1 (139282666): RuvB-like protein 1 [K04499; EC 5.6.2.4]
- 139283667: mothers against decapentaplegic homolog 4 [K04501]
- smad10b (139289649): mothers against decapentaplegic homolog 4 [K04501]
- smad10a (139299454): mothers against decapentaplegic homolog 4 [K04501]
- smad4a (139301611): mothers against decapentaplegic homolog 4 [K04501]
- ccnd1 (139282719): G1/S-specific cyclin-D1 [K04503]
- 139286540: G1/S-specific cyclin-D1 [K04503]
- ppardb (139289088): peroxisome proliferator-activated receptor delta [K04504]
- psen1 (139297724): presenilin 1 [K04505; EC 3.4.23.-]
- siah1 (139286827): E3 ubiquitin-protein ligase SIAH1 [K04506; EC 2.3.2.27]
- 139296260: calcyclin binding protein [K04507]
- tbl1xr1a (139287464): transducin (beta)-like 1 [K04508]
- tbl1x (139292125): transducin (beta)-like 1 [K04508]
- tbl1xr1b (139296651): transducin (beta)-like 1 [K04508]
- prickle2b (139282427): prickle [K04511]
- prickle1a (139286467): prickle [K04511]
- 139288896: prickle [K04511]
- prickle3 (139288920): prickle [K04511]
- 139304814: prickle [K04511]
- daam2 (139297366): dishevelled associated activator of morphogenesis [K04512]
- daam1a (139298178): dishevelled associated activator of morphogenesis [K04512]
- 139301877: dishevelled associated activator of morphogenesis [K04512]
- camk2b1 (139283592): calcium/calmodulin-dependent protein kinase (CaM kinase) II [K04515; EC 2.7.11.17]
- camk2g2 (139294006): calcium/calmodulin-dependent protein kinase (CaM kinase) II [K04515; EC 2.7.11.17]
- camk2d2 (139294934): calcium/calmodulin-dependent protein kinase (CaM kinase) II [K04515; EC 2.7.11.17]
- camk2a (139294952): calcium/calmodulin-dependent protein kinase (CaM kinase) II [K04515; EC 2.7.11.17]
- camk2b2 (139300883): calcium/calmodulin-dependent protein kinase (CaM kinase) II [K04515; EC 2.7.11.17]
- 139303165: calcium/calmodulin-dependent protein kinase (CaM kinase) II [K04515; EC 2.7.11.17]
- 139305706: calcium/calmodulin-dependent protein kinase (CaM kinase) II [K04515; EC 2.7.11.17]
- celsr1a (139304857): cadherin EGF LAG seven-pass G-type receptor 1 [K04600]
- celsr2 (139282620): cadherin EGF LAG seven-pass G-type receptor 2 [K04601]
- celsr3 (139288807): cadherin EGF LAG seven-pass G-type receptor 3 [K04602]
- ror1 (139287893): receptor tyrosine kinase-like orphan receptor 1 [K05122; EC 2.7.10.1]
- ror2 (139301086): receptor tyrosine kinase-like orphan receptor 2 [K05123; EC 2.7.10.1]
- ryk (139288040): RYK receptor-like tyrosine kinase [K05128; EC 2.7.10.1]
- 139294713: phosphatidylinositol phospholipase C, beta [K05858; EC 3.1.4.11]
- plcb2 (139297401): phosphatidylinositol phospholipase C, beta [K05858; EC 3.1.4.11]
- plcb1l (139302413): phosphatidylinositol phospholipase C, beta [K05858; EC 3.1.4.11]
- 139302414: phosphatidylinositol phospholipase C, beta [K05858; EC 3.1.4.11]
- plcb3 (139306350): phosphatidylinositol phospholipase C, beta [K05858; EC 3.1.4.11]
- ppp3r1a (139294352): serine/threonine-protein phosphatase 2B regulatory subunit [K06268]
- ppp3r1b (139301373): serine/threonine-protein phosphatase 2B regulatory subunit [K06268]
- rac2 (139303513): Ras-related C3 botulinum toxin substrate 2 [K07860]
- gpc4 (139291364): glypican 4 [K08110]
- lgr6 (139288751): leucine-rich repeat-containing G protein-coupled receptor 6 [K08399]
- csnk1a1 (139290997): casein kinase 1, alpha [K08957; EC 2.7.11.1]
- ccnd2a (139286538): G1/S-specific cyclin-D2 [K10151]
- ccndx (139300821): G1/S-specific cyclin-D2 [K10151]
- 139304993: G1/S-specific cyclin-D2 [K10151]
- ccnd3 (139283123): G1/S-specific cyclin-D3 [K10152]
- bambia (139304212): BMP and activin membrane-bound inhibitor [K10162]
- 139295763: E3 ubiquitin-protein ligase RNF43 [K15694; EC 2.3.2.27]
- znrf3 (139284671): E3 ubiquitin-protein ligase ZNRF3 [K16273; EC 2.3.2.27]
- sost (139303624): sclerostin [K16834]
- 139282877: nuclear factor of activated T-cells, cytoplasmic 2 [K17332]
- nfatc2a (139288750): nuclear factor of activated T-cells, cytoplasmic 2 [K17332]
- nfatc3b (139286151): nuclear factor of activated T-cells, cytoplasmic 3 [K17333]
- nfatc3a (139291560): nuclear factor of activated T-cells, cytoplasmic 3 [K17333]
- nfatc4 (139296267): nuclear factor of activated T-cells, cytoplasmic 4 [K17334]
- rock2a (139297329): Rho-associated protein kinase 2 [K17388; EC 2.7.11.39]
- 139301894: Rho-associated protein kinase 2 [K17388; EC 2.7.11.39]
- rspo1 (139290646): R-spondin 1 [K19471]
- invs (139290455): inversin [K19626]
- prkcg (139290770): classical protein kinase C gamma type [K19663; EC 2.7.11.13]
- notum1b (139293355): O-palmitoleoyl-L-serine hydrolase [K19882; EC 3.1.1.98]
- notum2 (139298980): O-palmitoleoyl-L-serine hydrolase [K19882; EC 3.1.1.98]
- notum1a (139300475): O-palmitoleoyl-L-serine hydrolase [K19882; EC 3.1.1.98]
- ankrd6a (139297854): ankyrin repeat domain-containing protein 6 [K21435]
- ankrd6b (139302272): ankyrin repeat domain-containing protein 6 [K21435]
- ccn4a (139299074): CCN family member 4 [K22471]
- rspo2 (139290679): R-spondin 2 [K23097]
- rspo3 (139290115): R-spondin 3 [K23098]
- 139302686: R-spondin 3 [K23098]
- cby1 (139303332): protein chibby 1 [K23402]
- ctnnd2b (139295957): catenin delta-2 [K23491]
- ctnnd2a (139303930): catenin delta-2 [K23491]
- smad3a (139285522): mothers against decapentaplegic homolog 3 [K23605]
- smad3b (139286926): mothers against decapentaplegic homolog 3 [K23605]
- frzb (139292857): secreted frizzled-related protein 3 [K25481]
- ccdc88c (139297264): protein Daple [K25811]
- apcdd1l (139282914): protein APCDD1 [K25812]
- 139296949: protein APCDD1 [K25812]
- lzts2a (139294464): leucine zipper putative tumor suppressor 2 [K26471]
- 139303291: leucine zipper putative tumor suppressor 2 [K26471]

Name of this pathway: Wnt signaling pathway - Enoplosus armatus (old wife)
KEGG pathway earm04310
Class: Environmental Information Processing > Signal transduction
